A KEGG organism pathway
Organism: Mycoplasmopsis phocirhinis (Prokaryotes > Bacteria > Mycoplasmatota > Mycoplasmopsis)
Projected from a reference pathway through KEGG orthologs, so not all of it need apply to this organism.
Only part of this genome's gene assignments is listed here.

[Reactions]
  Inosine <=> Hypoxanthine. Inosine + Orthophosphate <=> Hypoxanthine + alpha-D-Ribose 1-phosphate (R01863, EC 2.4.2.1). Catalysed by purine-nucleoside phosphorylase: deoD (EG856_01600).
  Guanosine <=> Guanine. Guanosine + Orthophosphate <=> Guanine + alpha-D-Ribose 1-phosphate (R02147, EC 2.4.2.1). Catalysed by purine-nucleoside phosphorylase: deoD.
  Hypoxanthine => IMP. IMP + Diphosphate <=> Hypoxanthine + 5-Phospho-alpha-D-ribose 1-diphosphate (R01132, EC 2.4.2.8). Catalysed by hypoxanthine phosphoribosyltransferase: hpt (EG856_02385).
  Adenine <=> Deoxyadenosine. Deoxyadenosine + Orthophosphate <=> Adenine + 2-Deoxy-D-ribose 1-phosphate (R02557, EC 2.4.2.1). Catalysed by purine-nucleoside phosphorylase: deoD.
  Deoxyinosine <=> Hypoxanthine. Deoxyinosine + Orthophosphate <=> Hypoxanthine + 2-Deoxy-D-ribose 1-phosphate (R02748, EC 2.4.2.1). Catalysed by purine-nucleoside phosphorylase: deoD.
  Adenosine <=> Adenine. Adenosine + Orthophosphate <=> Adenine + alpha-D-Ribose 1-phosphate (R01561, EC 2.4.2.1). Catalysed by purine-nucleoside phosphorylase: deoD.
  Xanthine => Xanthosine 5'-phosphate. Xanthosine 5'-phosphate + Diphosphate <=> Xanthine + 5-Phospho-alpha-D-ribose 1-diphosphate (R02142, EC 2.4.2.8). Catalysed by hypoxanthine phosphoribosyltransferase: hpt.
  Xanthosine <=> Xanthine. Xanthosine + Orthophosphate <=> Xanthine + alpha-D-Ribose 1-phosphate (R02297, EC 2.4.2.1). Catalysed by purine-nucleoside phosphorylase: deoD.
  ADP => dADP. dADP + Thioredoxin disulfide + H2O <=> Thioredoxin + ADP (R02017, EC 1.17.4.1). Catalysed by ribonucleoside-diphosphate reductase alpha chain: nrdE (EG856_00490); ribonucleoside-diphosphate reductase beta chain: nrdF (EG856_00480).
  Guanine => GMP. GMP + Diphosphate <=> Guanine + 5-Phospho-alpha-D-ribose 1-diphosphate (R01229, EC 2.4.2.8). Catalysed by hypoxanthine phosphoribosyltransferase: hpt.
  GDP => dGDP. dGDP + Thioredoxin disulfide + H2O <=> GDP + Thioredoxin (R02019, EC 1.17.4.1). Catalysed by ribonucleoside-diphosphate reductase alpha chain: nrdE; ribonucleoside-diphosphate reductase beta chain: nrdF.
  Deoxyguanosine <=> Guanine. Deoxyguanosine + Orthophosphate <=> Guanine + 2-Deoxy-D-ribose 1-phosphate (R01969, EC 2.4.2.1). Catalysed by purine-nucleoside phosphorylase: deoD.

This pathway is Purine metabolism - Mycoplasmopsis phocirhinis.
KEGG pathway mphi00230
Class: Metabolism > Nucleotide metabolism
